Organism: Secale cereale
Source: MapMan bin assignment (PLAZA 5.0)

Genes assigned to this bin (1):
- GWHGASIY038261

MapMan bin: Secondary metabolism > terpenoids > cycloartenol biosynthesis > squalene epoxidase
Identifier: 9.1.5.2
Parent bin: Secondary metabolism > terpenoids > cycloartenol biosynthesis
